Pathway: Non-homologous end-joining - Manis javanica (Malayan pangolin)
KEGG pathway mjv03450
Organism: Manis javanica (Malayan pangolin) (Eukaryotes > Animals > Mammals > Pholidota)
Projected from a reference pathway through KEGG orthologs, so not all of it need apply to this organism.
Class: Genetic Information Processing > Replication and repair

Nonhomologous end joining (NHEJ) eliminates DNA double-strand breaks (DSBs) by direct ligation. NHEJ involves binding of the KU heterodimer to double-stranded DNA ends, recruitment of DNA-PKcs (MRX complex in yeast), processing of ends, and recruitment of the DNA ligase IV (LIG4)-XRCC4 complex, which brings about ligation. A recent study shows that bacteria accomplish NHEJ using just two proteins (Ku and DNA ligase), whereas eukaryotes require many factors. NHEJ repairs DSBs at all stages of the cell cycle, bringing about the ligation of two DNA DSBs without the need for sequence homology, and so is error-prone.

Genes:
- DNTT (108409011): DNA nucleotidylexotransferase [K00977; EC 2.7.7.31]
- POLL (108405918): DNA polymerase lambda isoform X1 [K03512; EC 2.7.7.7, 4.2.99.-]
- POLM (108400675): LOW QUALITY PROTEIN: DNA-directed DNA/RNA polymerase mu [K03513; EC 2.7.7.7]
- FEN1 (108392392): flap endonuclease 1 [K04799; EC 3.1.-.-]
- PRKDC (108402211): DNA-dependent protein kinase catalytic subunit isoform X2 [K06642; EC 2.7.11.1]
- LIG4 (108399724): DNA ligase 4 [K10777; EC 6.5.1.1]
- MRE11 (108393673): double-strand break repair protein MRE11 isoform X1 [K10865]
- RAD50 (108390064): DNA repair protein RAD50 [K10866; EC 3.6.-.-]
- XRCC6 (108399622): X-ray repair cross-complementing protein 6 [K10884]
- XRCC5 (108394749): X-ray repair cross-complementing protein 5 isoform X1 [K10885]
- XRCC4 (108406847): DNA repair protein XRCC4 isoform X1 [K10886]
- DCLRE1C (108397102): protein artemis isoform X1 [K10887; EC 3.1.-.-]
- NHEJ1 (108393652): non-homologous end-joining factor 1 isoform X3 [K10980]
